# RNA biosynthesis > RNA polymerase II-dependent transcription > transcription elongation > SPT6-IWS1 transcription elongation complex > component SPT6

Organism: Amborella trichopoda
Source: MapMan bin assignment (PLAZA 5.0)

Genes assigned to this bin (1):
- ATR0782G064

Identifier: 15.3.5.4.1
Parent bin: RNA biosynthesis > RNA polymerase II-dependent transcription > transcription elongation > SPT6-IWS1 transcription elongation complex
